Organism: Lapidilactobacillus concavus DSM 17758. Proteins placed by automatic annotation (unreviewed entries).

Sub-pathway: IMP from hypoxanthine
Step 1 of 1: hypoxanthine phosphoribosyltransferase (EC 2.4.2.8). Genes: FC15_GL000412 (A0A0R1VSD6)
  IMP + diphosphate = hypoxanthine + 5-phospho-alpha-D-ribose 1-diphosphate [RHEA:17973]
  GMP + diphosphate = guanine + 5-phospho-alpha-D-ribose 1-diphosphate [RHEA:25424]

Pathway: IMP biosynthesis via salvage pathway (purine metabolism) in Lapidilactobacillus concavus DSM 17758.
